One subsystem of EMBL GEMs Lactobacillus parafarraginis DSM 18390 JCM 14109, a genome-scale metabolic model of Lactobacillus parafarraginis DSM 18390 JCM 14109: 65 reactions and 40 genes.
The model file names no subsystems; reactions are grouped by the subsystem or pathway that their identifiers have in BiGG, VMH, KEGG or MetaCyc, so a group may be only a fragment of its pathway.

reaction | equation | compartment | EC | gene rule | PMID
S-Propane-1,2-diol facilitated transport | (S)-Propane-1,2-diol [extracellular space] <-> (S)-Propane-1,2-diol [cytosol] | several | - | - | -
Propanediol dehydratase | (S)-Propane-1,2-diol -> H2O + Propanal | cytosol | 4.2.1.28 | WP_054734273.1 and WP_054734275.1 and WP_054734276.1 | -
2-dehydro-D-gluconate reductase (NADH) | H+ + NADH + 2-Dehydro-D-gluconate -> D-Gluconate + NAD+ | cytosol | - | WP_054735949.1 | -
2-dehydro-D-gluconate reductase (NADPH) | H+ + NADPH + 2-Dehydro-D-gluconate -> D-Gluconate + NADP+ | cytosol | 1.1.1.215 | WP_054735949.1 | -
Adenosine hydrolase | Adenosine + H2O -> Adenine + D-Ribose | cytosol | 3.2.2.8 | WP_054732357.1 | -
Ribokinase | ATP + D-Ribose -> ADP + H+ + Alpha-D-Ribose 5-phosphate | cytosol | 2.7.1.15 | WP_054733449.1 | -
Phosphopentomutase | Alpha-D-Ribose 1-phosphate <-> Alpha-D-Ribose 5-phosphate | cytosol | 5.4.2, 5.4.2.2, 5.4.2.7 | WP_054732351.1 or WP_054736006.1 | -
Ribose 5-phosphate phosphatase | H2O + Alpha-D-Ribose 5-phosphate -> Phosphate + D-Ribose | cytosol | - | WP_054735710.1 | -
Alcohol dehydrogenase (glycerol) | D-Glyceraldehyde + H+ + NADH <-> Glycerol + NAD+ | cytosol | 1.1.1.72 | - | -
Glycerol dehydrogenase | Glycerol + NAD+ -> Dihydroxyacetone + H+ + NADH | cytosol | 1.1.1.6 | WP_054736218.1 | -
Glycerol kinase | ATP + Glycerol -> ADP + Glycerol 3-phosphate + H+ | cytosol | 2.7.1.30 | WP_054734502.1 or WP_054735470.1 | -
Glycerol-3-phosphate dehydrogenase (NADP) | Glycerol 3-phosphate + NADP+ <-> Dihydroxyacetone phosphate + H+ + NADPH | cytosol | 1.1.1.94 | WP_054734379.1 | -
Glycerol-3-phosphatase | Glycerol 3-phosphate + H2O -> Glycerol + Phosphate | cytosol | 3.1.3.21 | WP_054735710.1 | -
Aldehyde dehydrogenase (acetaldehyde, NAD) | Acetaldehyde + H2O + NAD+ -> Acetate + 2 H+ + NADH | cytosol | 1.2.1.5 | WP_054734025.1 | -
Aldehyde dehydrogenase (butanal, NAD) | Butanal + H2O + NAD+ -> Butyrate (n-C4:0) + 2 H+ + NADH | cytosol | - | WP_054734025.1 | -
Allantoate amidohydrolase | Allantoate + 2 H+ + 2 H2O -> CO2 + 2 Ammonium + (-)-Ureidoglycolate | cytosol | 3.5.3.9 | WP_054735063.1 | -
N-acetyl-D-mannosamine kinase | N-Acetyl-D-mannosamine + ATP -> N-Acetyl-D-mannosamine 6-phosphate + ADP + H+ | cytosol | 2.7.1.60 | WP_054734385.1 | -
N-acetylmannosamine 6-phosphate epimerase | N-Acetyl-D-mannosamine 6-phosphate <-> N-Acetyl-D-glucosamine 6-phosphate | cytosol | 5.1.3.9 | - | -
L-arabinose isomerase | L-Arabinose <-> L-Ribulose | cytosol | 5.3.1.4 | WP_054733671.1 | -
L-ribulokinase (L-ribulose) | ATP + L-Ribulose -> ADP + H+ + L-Ribulose 5-phosphate | cytosol | 2.7.1.16 | WP_054735299.1 | -
L-ribulose-phosphate 4-epimerase | L-Ribulose 5-phosphate <-> D-Xylulose 5-phosphate | cytosol | 5.1.3.4 | - | -
Cytidine hydrolase | Cytidine + H2O -> Cytosine + D-Ribose | cytosol | 3.2.2.8 | WP_054732357.1 | -
2-dehydro-3-deoxygluconokinase | 2-Dehydro-3-deoxy-D-gluconate + ATP -> 2-Dehydro-3-deoxy-D-gluconate 6-phosphate + ADP + H+ | cytosol | 2.7.1.45 | WP_054732315.1 or WP_054732462.1 | -
Deoxyribokinase | ATP + Deoxyribose -> 2-Deoxy-D-ribose 5-phosphate + ADP + H+ | cytosol | 2.7.1.15 | WP_054733449.1 | -
Phosphopentomutase 2 (deoxyribose) | 2-Deoxy-D-ribose 1-phosphate <-> 2-Deoxy-D-ribose 5-phosphate | cytosol | 5.4.2.7 | WP_054732351.1 or WP_054736006.1 | -
L-galactonate oxidoreductase | L-Galactonate + NAD+ -> H+ + NADH + D-Tagaturonate | cytosol | 1.1.1. | - | -
Glucuronate isomerase (D-galacturonate) | D-Galacturonate <-> D-Tagaturonate | cytosol | 5.3.1.12 | WP_054734070.1 | -
A-galactosidase (melibiose) | H2O + Melibiose -> D-Galactose + D-Glucose | cytosol | 3.2.1.22 | WP_054734793.1 or WP_082402591.1 | -
Galactokinase | ATP + D-Galactose <-> ADP + Alpha-D-Galactose 1-phosphate + H+ | cytosol | 2.7.1.6 | WP_054735532.1 | -
UDPglucose--hexose-1-phosphate uridylyltransferase | Alpha-D-Galactose 1-phosphate + UDPglucose <-> D-Glucose 1-phosphate + UDPgalactose | cytosol | 2.7.7.12 | - | -
Phosphoglucomutase | D-Glucose 1-phosphate <-> D-Glucose 6-phosphate | cytosol | 5.4.2.5 | - | -
Alpha,alpha-trehalose-phosphate synthase (UDP-forming) | D-Glucose 6-phosphate + UDPglucose -> H+ + Alpha,alpha'-Trehalose 6-phosphate + UDP | cytosol | 2.4.1.15 | - | -
Trehalose-6-phosphate hydrolase | H2O + Alpha,alpha'-Trehalose 6-phosphate -> D-Glucose 6-phosphate + D-Glucose | cytosol | 3.2.1.93 | WP_054734783.1 | -
Xylose isomerase | D-Glucose <-> D-Fructose | cytosol | 5.3.1.5 | WP_054733394.1 | -
Hexokinase (D-fructose:ATP) | ATP + D-Fructose -> ADP + D-Fructose 6-phosphate + H+ | cytosol | 2.7.1.4 | WP_054735305.1 or WP_054735406.1 | -
D-fructose 6-phosphate phosphatase | D-Fructose 6-phosphate + H2O -> D-Fructose + Phosphate | cytosol | - | WP_054735710.1 | -
UDPglucose 4-epimerase | UDPglucose <-> UDPgalactose | cytosol | 5.1.3.2 | - | -
Glucuronate isomerase (D-glucuronate) | D-Glucuronate <-> D-Fructuronate | cytosol | 5.3.1.12 | WP_054734070.1 | -
Hydroxypyruvate reductase (NADH) | H+ + Hydroxypyruvate + NADH -> (R)-Glycerate + NAD+ | cytosol | 1.1.1.81 | WP_054733870.1 or WP_054735949.1 | -
Hydroxypyruvate reductase (NADPH) | H+ + Hydroxypyruvate + NADPH -> (R)-Glycerate + NADP+ | cytosol | 1.1.1.81 | WP_054735949.1 | -
B-galactosidase | H2O + Lactose -> D-Galactose + D-Glucose | cytosol | 3.2.1.23 | WP_054735964.1 | -
Lactaldehyde dehydrogenase | H2O + L-Lactaldehyde + NAD+ -> 2 H+ + L-Lactate + NADH | cytosol | 1.2.1.22 | WP_054734025.1 | -
Maltodextrin glucosidase (maltoheptaose) | H2O + Maltoheptaose -> D-Glucose + Maltohexaose | cytosol | 3.2.1.20 | WP_054735403.1 | -
Maltodextrin glucosidase (maltohexaose) | H2O + Maltohexaose -> D-Glucose + Maltopentaose | cytosol | 3.2.1.20 | WP_054735403.1 | -
Maltodextrin glucosidase (maltopentaose) | H2O + Maltopentaose -> D-Glucose + Maltotetraose | cytosol | 3.2.1.74 | WP_054735403.1 | -
Maltodextrin glucosidase (maltotetraose) | H2O + Maltotetraose -> D-Glucose + Maltotriose | cytosol | - | WP_054735403.1 | -
Maltodextrin glucosidase (maltotriose) | H2O + Maltotriose -> D-Glucose + Maltose | cytosol | 3.2.1.20 | WP_054735403.1 | -
Mannose 6-phosphate phosphatase | H2O + D-Mannose 6-phosphate -> D-Mannose + Phosphate | cytosol | - | WP_054732615.1 or WP_054735710.1 | -
2-oxopent-4-enoate hydratase | H2O + 2-Oxopent-4-enoate -> 4-Hydroxy-2-oxopentanoate | cytosol | 4.2.1.80 | WP_054736434.1 | -
Phosphoglycolate phosphatase | 2-Phosphoglycolate + H2O -> Glycolate + Phosphate | cytosol | 3.1.3.18 | WP_054735366.1 or WP_054736019.1 | -
Glycolate oxidase | Glycolate + Ubiquinone-8 -> Glyoxylate + Ubiquinol-8 | cytosol | - | WP_054736057.1 | -
Glycolate oxidase | Glycolate + Menaquinone 8 -> Glyoxylate + Menaquinol 8 | cytosol | - | WP_054736057.1 | -
Glycolate oxidase | 2-Demethylmenaquinone 8 + Glycolate -> 2-Demethylmenaquinol 8 + Glyoxylate | cytosol | - | WP_054736057.1 | -
Sucrose hydrolyzing enzyme | H2O + Sucrose -> D-Fructose + D-Glucose | cytosol | 3.2.1.48 | WP_054735403.1 | -
Uridine hydrolase | H2O + Uridine -> D-Ribose + Uracil | cytosol | 3.2.2.3 | WP_054732357.1 | -
3-methyl-2-oxopentanoate dehydrogenase (ferredoxin) | (S)-3-Methyl-2-oxopentanoate + CoA + Ferredoxin (oxidized form 4:2) <-> CO2 + H+ + 2-Methylbutanoyl-CoA + Ferredoxin (reduced form 4:2) | cytosol | - | - | -
Xylose isomerase | D-Xylose <-> D-Xylulose | cytosol | 5.3.1.5 | WP_054733394.1 | -
Xylulokinase | ATP + D-Xylulose -> ADP + H+ + D-Xylulose 5-phosphate | cytosol | 2.7.1.17 | - | -
Acetate-CoA ligase (ADP-forming) | ATP + CoA + Propionate (n-C3:0) -> ADP + Phosphate + Propanoyl-CoA | cytosol | 6.2.1.13 | - | -
2-methylcitrate synthase | H2O + Oxaloacetate + Propanoyl-CoA -> 2-Methylcitrate + CoA + H+ | cytosol | 2.3.3.5 | - | -
2-methylcitrate dehydratase | 2-Methylcitrate -> Cis-2-Methylaconitate + H2O | cytosol | 4.2.1.79 | - | -
2-methylisocitrate dehydratase | Cis-2-Methylaconitate + H2O <-> Methylisocitrate | cytosol | 4.2.1.99 | WP_054734061.1 | -
Methylisocitrate lyase | Methylisocitrate <-> Pyruvate + Succinate | cytosol | 4.1.3.30 | WP_054733296.1 | -
Phosphate acetyltransferase | Phosphate + Propanoyl-CoA -> CoA + Propanoyl phosphate | cytosol | 2.3.1.8 | WP_054735023.1 | -
Propionate kinase | ADP + Propanoyl phosphate <-> ATP + Propionate (n-C3:0) | cytosol | 2.7.2.15 | WP_054732576.1 | -

Subsystem: Alternate Carbon Metabolism